Homologous recombination - Gallus gallus (chicken)
KEGG pathway gga03440
Organism: Gallus gallus (chicken) (Eukaryotes > Animals > Birds > Galliformes)
Derived from the reference map by orthology, which does not show that the pathway is active here.
Class: Genetic Information Processing > Replication and repair

Homologous recombination (HR) is essential for the accurate repair of DNA double-strand breaks (DSBs), potentially lethal lesions. HR takes place in the late S-G2 phase of the cell cycle and involves the generation of a single-stranded region of DNA, followed by strand invasion, formation of a Holliday junction, DNA synthesis using the intact strand as a template, branch migration and resolution. It is investigated that RecA/Rad51 family proteins play a central role. The breast cancer susceptibility protein Brca2 and the RecQ helicase BLM (Bloom syndrome mutated) are tumor suppressors that maintain genome integrity, at least in part, through HR.

[Interactions and regulation (reference wiring, genes placed by orthology)]
  ATM phosphorylates BRCA1.
  BRCA1 binds BRIP1, BARD1, RBBP8, PALB2 and ABRAXAS1.
  BRCA1 is linked to BRCA2 and SHFM1 (relation type not given).
  RBBP8 binds MRE11.
  BRIP1 binds TOPBP1.
  BRCA2 binds SHFM1.
  PALB2 binds BRCA2.
  RAD50 binds MRE11 and RBBP8.
  RAD50 is linked to NBN (relation type not given).
  BABAM1 binds BRE, BRCC3 and ABRAXAS1.
  BABAM1 is linked to UIMC1 (relation type not given).
  SYCP3 inhibits BRCA2.

[Genes]
  SSBP1 (418122): single-stranded DNA-binding protein, mitochondrial [K03111]
  RAD50 (416329): DNA repair protein RAD50 isoform X1 [K10866; EC 3.6.-.-]
  MRE11 (395555): double-strand break repair protein MRE11 [K10865]
  NBN (374246): nibrin [K10867]
  ATM (395401): serine-protein kinase ATM [K04728; EC 2.7.11.1]
  BRCA1 (373983): breast cancer type 1 susceptibility protein [K10605; EC 2.3.2.27]
  BARD1 (424010): BRCA1-associated RING domain protein 1 [K10683]
  RBBP8 (421071): DNA endonuclease RBBP8 isoform X1 [K20773; EC 3.1.-.-]
  BRIP1 (417642): Fanconi anemia group J protein homolog [K15362; EC 5.6.2.3]
  TOPBP1 (420694): DNA topoisomerase 2-binding protein 1 [K10728]
  ABRAXAS1 (422608): BRCA1-A complex subunit Abraxas [K20774]
  UIMC1 (416145): BRCA1-A complex subunit RAP80 [K20775]
  BABAM1 (776677): BRISC and BRCA1-A complex member 1 isoform X1 [K20776]
  BRE (421417): BRISC and BRCA1-A complex member 2 [K12173]
  BRCC3 (422201): lys-63-specific deubiquitinase BRCC36 [K11864; EC 3.4.19.-]
  PALB2 (416572): partner and localizer of BRCA2 isoform X1 [K10897]
  BRCA2 (374139): breast cancer type 2 susceptibility protein [K08775]
  SHFM1 (772237): 26S proteasome complex subunit SEM1 [K10881]
  SYCP3 (418097): synaptonemal complex protein 3 isoform X1 [K19528]
  RPA1 (417563): replication protein [K07466]
  RPA2 (419566): replication protein [K10739]
  RPA3 (420578): replication protein [K10740]
  RAD51 (396086): DNA repair protein RAD51 homolog 1 [K04482]
  RAD52 (418152): DNA repair protein RAD52 homolog isoform 2 [K10873]
  RAD51B (769071): DNA repair protein RAD51 homolog 2 [K10869]
  RAD51C (417626): DNA repair protein RAD51 homolog 3 isoform X2 [K10870]
  RAD51D (417528): DNA repair protein RAD51 homolog 4 [K10871]
  XRCC2 (420438): DNA repair protein XRCC2 [K10879]
  XRCC3 (423485): DNA repair protein XRCC3 [K10880]
  RAD54L (424611): DNA repair and recombination protein RAD54-like [K10875; EC 5.6.2.-]
  RAD54B (395449): DNA repair and recombination protein RAD54B [K10877; EC 5.6.2.-]
  POLD2 (107057377): DNA polymerase delta subunit 2 isoform X2 [K02328]
  POLD3 (419053): DNA polymerase delta subunit 3 [K03504]
  BLM (415577): Bloom syndrome protein homolog [K10901; EC 5.6.2.4]
  TOP3A (416517): DNA topoisomerase 3-alpha isoform 1 [K03165; EC 5.6.2.1]
  TOP3B (416771): DNA topoisomerase 3-beta-1 [K03165; EC 5.6.2.1]
  MUS81 (101748102): crossover junction endonuclease MUS81 [K08991; EC 3.1.22.-]
  EME1 (422104): crossover junction endonuclease EME1 isoform X3 [K10882; EC 3.1.22.-]

[References]
  Maloisel L et al. DNA polymerase delta is preferentially recruited during homologous recombination to promote heteroduplex DNA extension. Mol Cell Biol 28:1373-82 (2008) doi:10.1128/MCB.01651-07
  Haruta-Takahashi N and Iwasaki H. [Recombination mediators] Seikagaku 79:449-53 (2007)
  Ouyang KJ et al. Homologous recombination and maintenance of genome integrity: Cancer and aging through the prism of human RecQ helicases. Mech Ageing Dev 129:425-40 (2008) doi:10.1016/j.mad.2008.03.003
  Kawabata M et al. Role of recA/RAD51 family proteins in mammals. Acta Med Okayama 59:1-9 (2005) doi:10.18926/AMO/31987
  Prado F et al. Mitotic recombination in Saccharomyces cerevisiae. Curr Genet 42:185-98 (2003) doi:10.1007/s00294-002-0346-3
  Heyer WD et al. Rad54: the Swiss Army knife of homologous recombination? Nucleic Acids Res 34:4115-25 (2006) doi:10.1093/nar/gkl481
  Michel B et al. Recombination proteins and rescue of arrested replication forks. DNA Repair (Amst) 6:967-80 (2007) doi:10.1016/j.dnarep.2007.02.016
